L-isoleucine biosynthesis in Pedobacter hiemivivus

Class: Amino-acid biosynthesis. Proteins placed by automatic annotation (unreviewed entries).

Sub-pathway: 2-oxobutanoate from L-threonine
Step 1 of 1: threonine ammonia-lyase (EC 4.3.1.19). Genes: ilvA (EZ444_03860, A0A4R0NDH0)
  L-threonine = 2-oxobutanoate + NH4(+) [RHEA:22108]

Sub-pathway: L-isoleucine from 2-oxobutanoate
Step 1 of 4: acetolactate synthase (EC 2.2.1.6). Genes: ilvN (EZ444_03905, A0A4R0NE79), ilvB (EZ444_03910, A0A4U1GTB8)
  2 pyruvate + H(+) = (2S)-2-acetolactate + CO2 [RHEA:25249]
Step 2 of 4: ketol-acid reductoisomerase (NADP(+)) (EC 1.1.1.86); ketol-acid reductoisomerase [NAD(P)(+)] (EC 1.1.1.383). Genes: ilvC (EZ444_03895, A0A4U1GNT0)
  (2R)-2,3-dihydroxy-3-methylbutanoate + NADP(+) = (2S)-2-acetolactate + NADPH + H(+) [RHEA:22068]
  (2R,3R)-2,3-dihydroxy-3-methylpentanoate + NADP(+) = (S)-2-ethyl-2-hydroxy-3-oxobutanoate + NADPH + H(+) [RHEA:13493]
Step 3 of 4: dihydroxy-acid dehydratase (EC 4.2.1.9). Genes: ilvD (EZ444_03915, A0A4U1GPT3)
  (2R,3R)-2,3-dihydroxy-3-methylpentanoate = (S)-3-methyl-2-oxopentanoate + H2O [RHEA:27694]
  (2R)-2,3-dihydroxy-3-methylbutanoate = 3-methyl-2-oxobutanoate + H2O [RHEA:24809]
Step 4 of 4: branched-chain-amino-acid transaminase (EC 2.6.1.42). Genes: ilvE (EZ444_03920, A0A4U1GMC2)
  L-isoleucine + 2-oxoglutarate = (S)-3-methyl-2-oxopentanoate + L-glutamate [RHEA:24801]
  L-leucine + 2-oxoglutarate = 4-methyl-2-oxopentanoate + L-glutamate [RHEA:18321]
  L-valine + 2-oxoglutarate = 3-methyl-2-oxobutanoate + L-glutamate [RHEA:24813]
Step 4 of 4: branched-chain-amino-acid transaminase (EC 2.6.1.42). Genes: EZ444_07070 (A0A4U1G8Z5)
  L-isoleucine + 2-oxoglutarate = (S)-3-methyl-2-oxopentanoate + L-glutamate [RHEA:24801]
  L-valine + 2-oxoglutarate = 3-methyl-2-oxobutanoate + L-glutamate [RHEA:24813]
  L-leucine + 2-oxoglutarate = 4-methyl-2-oxopentanoate + L-glutamate [RHEA:18321]
